A KEGG organism pathway
Organism: Halobacterium hubeiense (Prokaryotes > Archaea > Methanobacteriota > Halobacterium)
The steps and any description are KEGG's general ones. This genome's genes are matched to them by orthology.

Genes:
- rpoB1 (Hhub_1249): DNA-directed RNA polymerase subunit B' [K03044; EC 2.7.7.6]
- rpoB2 (Hhub_1248): DNA-directed RNA polymerase subunit B'' [K03045; EC 2.7.7.6]
- rpoA1 (Hhub_1250): DNA-directed RNA polymerase subunit A' [K03041; EC 2.7.7.6]
- rpoA2 (Hhub_1251): DNA-directed RNA polymerase subunit A'' [K03042; EC 2.7.7.6]
- rpoD (Hhub_2761): DNA-directed RNA polymerase subunit D [K03047; EC 2.7.7.6]
- rpoL (Hhub_2054): DNA-directed RNA polymerase subunit L [K03056; EC 2.7.7.6]
- rpoE1 (Hhub_3348): DNA-directed RNA polymerase subunit E [K03049; EC 2.7.7.6]
- rpoF (Hhub_2791): DNA-directed RNA polymerase subunit F [K03051; EC 2.7.7.6]
- rpoH (Hhub_1247): DNA-directed RNA polymerase subunit H [K03053; EC 2.7.7.6]
- rpoK (Hhub_2766): DNA-directed RNA polymerase subunit K [K03055; EC 2.7.7.6]
- rpoN (Hhub_2765): DNA-directed RNA polymerase subunit N [K03058; EC 2.7.7.6]
- rpoP (Hhub_1394): DNA-directed RNA polymerase subunit P [K03059; EC 2.7.7.6]

The pathway described above: RNA polymerase - Halobacterium hubeiense
KEGG pathway hhb03020
Class: Genetic Information Processing > Transcription
